Exopolysaccharide biosynthesis - Anaerotignum propionicum
KEGG pathway cpro00543
Organism: Anaerotignum propionicum (Prokaryotes > Bacteria > Clostridia > Anaerotignum)
The steps and any description are KEGG's general ones. This genome's genes are matched to them by orthology.
Class: Metabolism > Glycan biosynthesis and metabolism

Extracellular polysaccharides or exopolysaccharides (EPS) are diverse macromolecules synthesized by microorganisms and secreted into the surrounding environment. Major parts of biofilms for bacterial communities are formed by exopolysaccharides, such as colonic acid, alginate, Psl polysaccharide, poly-N-acetyl-glucosamine and vibrio polysaccharide. Other examples of EPSs include amylovoran and stewartan in plant-pathogenic bacteria, as well as industrially used xanthan.

Genes
- tagO (CPRO_27060): putative undecaprenyl-phosphate N-acetylglucosaminyl 1-phosphate transferase [K02851; EC 2.7.8.33, 2.7.8.35]
- patA_2 (CPRO_10590): peptidoglycan O-acetyltransferase [K19294]
- cysE (CPRO_22460): serine acetyltransferase [K00640; EC 2.3.1.30]
